Inositol phosphate metabolism - Corynebacterium atypicum
KEGG pathway cax00562
Organism: Corynebacterium atypicum (Prokaryotes > Bacteria > Actinomycetota > Corynebacterium)
Derived from the reference map by orthology, which does not show that the pathway is active here.
Class: Metabolism > Carbohydrate metabolism

## Reactions
1D-myo-Inositol 3-phosphate => myo-Inositol. 1D-myo-Inositol 3-phosphate + H2O <=> myo-Inositol + Orthophosphate (R01187, EC 3.1.3.25). Catalysed by myo-inositol-1(or 4)-monophosphatase: CATYP_07085.
Inositol 1-phosphate => myo-Inositol. Inositol 1-phosphate + H2O <=> myo-Inositol + Orthophosphate (R01185, EC 3.1.3.25). Catalysed by myo-inositol-1(or 4)-monophosphatase: CATYP_07085.
Glycerone phosphate => D-Glyceraldehyde 3-phosphate. D-Glyceraldehyde 3-phosphate <=> Glycerone phosphate (R01015, EC 5.3.1.1). Catalysed by triosephosphate isomerase (TIM): CATYP_04980.
myo-Inositol 4-phosphate => myo-Inositol. myo-Inositol 4-phosphate + H2O <=> myo-Inositol + Orthophosphate (R01186, EC 3.1.3.25). Catalysed by myo-inositol-1(or 4)-monophosphatase: CATYP_07085.
